Organism: Vallitalea guaymasensis Ra1766G1, genome GCF_018141425.1 (Clostridia); 8 of 10 orthologous groups of one pathway present.

- PyrB, Asparta (COG0540; Hte carbamoyltransferase, catalytic subunit): HYG85_RS13895 (WP_113674141.1, 309 aa), HYG85_RS22895 (WP_113675047.1, 310 aa)
- AllB, Dihydroorotase (COG0044; EC 3.5.2.3): HYG85_RS05430 (WP_212692624.1, 422 aa), HYG85_RS22900 (WP_212691574.1, 426 aa), HYG85_RS23270 (WP_212691630.1, 436 aa)
  (S)-dihydroorotate + H2O = N-carbamoyl-L-aspartate + H(+)
- PyrD, Dihydroorotate dehydrogenase (COG0167; EC 1.3.5.2): HYG85_RS05405 (WP_212692619.1, 300 aa), HYG85_RS23315 (WP_212691638.1, 1001 aa)
  (S)-dihydroorotate + a quinone = orotate + a quinol
- PyrE, Orotate phosphoribosyltransferase (COG0461; EC 2.4.2.10): HYG85_RS05400 (WP_212692618.1, 224 aa)
  orotidine 5'-phosphate + diphosphate = orotate + 5-phospho-alpha-D-ribose 1-diphosphate
- PyrF, Orotidine-5'-phosphate decarboxylase (COG0284; EC 4.1.1.23): HYG85_RS05425 (WP_212692623.1, 307 aa)
  orotidine 5'-phosphate + H(+) = UMP + CO2
- Adk, Adenylate kinase (COG0563; EC 2.7.4.3): HYG85_RS06460 (WP_212692791.1, 170 aa), HYG85_RS08425 (WP_212693106.1, 214 aa)
  AMP + ATP = 2 ADP
- PyrH, Uridylate kinase (COG0528; EC 2.7.4.22): HYG85_RS22205 (WP_113675184.1, 234 aa)
  UMP + ATP = UDP + ADP
- PyrG, CTP synthase (UTP-ammonia lyase) (COG0504; EC 6.3.4.2): HYG85_RS08970 (WP_212693172.1, 535 aa)
  UTP + L-glutamine + ATP + H2O = CTP + L-glutamate + ADP + phosphate + 2 H(+)
Not found in this genome: PyrC (COG0418), Ndk (COG0105)

Pathway or system: Pyrimidine biosynthesis.
